# Prodigiosin biosynthesis - Streptomyces explomaris
KEGG pathway sexp00333
Organism: Streptomyces explomaris (Prokaryotes > Bacteria > Actinomycetota > Streptomyces)
Projected from a reference pathway through KEGG orthologs, so not all of it need apply to this organism.
Only part of this genome's gene assignments is listed here.
Class: Metabolism > Biosynthesis of other secondary metabolites

## Reactions
  Malonyl-CoA => Dodecanoyl-[acyl-carrier protein]. Malonyl-CoA + Acetyl-CoA <=> Dodecanoyl-[acyl-carrier protein] (R11671). Catalysed by 3-oxoacyl-[acyl-carrier protein] reductase: SLV14_000655, fabG (SLV14_006095).
